# Cyanoamino acid metabolism - Pseudomonas bambusae
KEGG pathway pbab00460
Organism: Pseudomonas bambusae (Prokaryotes > Bacteria > other Gammaproteobacteria > Pseudomonas)
The steps and any description are KEGG's general ones. This genome's genes are matched to them by orthology.
Only part of this genome's gene assignments is listed here.
Class: Metabolism > Metabolism of other amino acids

Reactions
* Dhurrin => (S)-4-Hydroxymandelonitrile. Dhurrin + H2O <=> (S)-4-Hydroxymandelonitrile + beta-D-Glucose (R10035, EC 3.2.1.21). Catalysed by beta-glucosidase: bglX (AAEO81_06780).
* Prunasin => Mandelonitrile. Prunasin + H2O <=> Mandelonitrile + D-Glucose (R02558, EC 3.2.1.21). Catalysed by beta-glucosidase: bglX.
* Amygdalin => Prunasin. Prunasin + D-Glucose <=> Amygdalin + H2O (R02985, EC 3.2.1.21). Catalysed by beta-glucosidase: bglX.
* Lotaustralin => (2R)-2-Hydroxy-2-methylbutanenitrile. Lotaustralin + H2O <=> (2R)-2-Hydroxy-2-methylbutanenitrile + beta-D-Glucose (R10039, EC 3.2.1.21). Catalysed by beta-glucosidase: bglX.
* Linamarin => Acetone cyanohydrin. Linamarin + H2O <=> Acetone cyanohydrin + beta-D-Glucose (R10040, EC 3.2.1.21). Catalysed by beta-glucosidase: bglX.
